Protein biosynthesis > ribosome biogenesis > rRNA biosynthesis > RNA endonuclease (FCF1)
Petunia axillaris, MapMan bin assignment (PLAZA 5.0)

Identifier: 17.1.1.7
Parent bin: Protein biosynthesis > ribosome biogenesis > rRNA biosynthesis

Genes assigned to this bin (1):
- Peaxi162Scf01254g00021
